A KEGG organism pathway
Organism: Planococcus plakortidis (Prokaryotes > Bacteria > Bacilli > Planococcus)
Projected from a reference pathway through KEGG orthologs, so not all of it need apply to this organism.

[Reactions]
1D-myo-Inositol 3-phosphate => myo-Inositol. 1D-myo-Inositol 3-phosphate + H2O <=> myo-Inositol + Orthophosphate (R01187, EC 3.1.3.25). Catalysed by myo-inositol-1(or 4)-monophosphatase: BBI15_05845.
Inositol 1-phosphate => myo-Inositol. Inositol 1-phosphate + H2O <=> myo-Inositol + Orthophosphate (R01185, EC 3.1.3.25). Catalysed by myo-inositol-1(or 4)-monophosphatase: BBI15_05845.
Glycerone phosphate => D-Glyceraldehyde 3-phosphate. D-Glyceraldehyde 3-phosphate <=> Glycerone phosphate (R01015, EC 5.3.1.1). Catalysed by triosephosphate isomerase (TIM): BBI15_01310.
myo-Inositol 4-phosphate => myo-Inositol. myo-Inositol 4-phosphate + H2O <=> myo-Inositol + Orthophosphate (R01186, EC 3.1.3.25). Catalysed by myo-inositol-1(or 4)-monophosphatase: BBI15_05845.
scyllo-Inositol <=> 2,4,6/3,5-Pentahydroxycyclohexanone. scyllo-Inositol + NADP+ <=> 2,4,6/3,5-Pentahydroxycyclohexanone + NADPH + H+ (R09954, EC 1.1.1.-). Catalysed by scyllo-inositol 2-dehydrogenase (NADP+): BBI15_15385.

This pathway is Inositol phosphate metabolism - Planococcus plakortidis.
KEGG pathway ppla00562
Class: Metabolism > Carbohydrate metabolism
